Tetracycline biosynthesis in Nocardia aobensis NBRC 100429
Subsystem of 1206720.4 (emmamglass/ProbioticsAndWomensHealth), a genome-scale metabolic model of Nocardia aobensis NBRC 100429. It holds 7 reactions and 6 genes.
The model file names no subsystems; reactions are grouped by the subsystem or pathway that their identifiers have in BiGG, VMH, KEGG or MetaCyc, so a group may be only a fragment of its pathway.
The model names genes by KEGG entries, such as msa:Mycsm_04325. These are probably homologs, not this organism's own genes.

1. S-adenosyl-L-methionine:pretetramid C-methyltransferase (rxn16051_c), EC 2.1.1.-, 2.1.1.M31
   1,3,10,11,12-pentahydroxytetracene-2-carboxamide + S-Adenosyl-L-methionine → 6-Methylpretetramide + S-Adenosyl-homocysteine + H+  (cytosol)
   Genes: msa:Mycsm_04325

2. 6-methylpretetramide,NADPH:oxygen oxidoreductase (4-hydroxylating) (rxn14053_c), EC 1.14.-.-, 1.14.13.232
   NADPH + O2 + H+ + 6-Methylpretetramide → 4-Hydroxy-6-methylpretetramide + H2O + NADP  (cytosol)
   Genes: sbh:SBI_06856

3. 4-hydroxy-6-methylpretetramide,NADPH:oxygen oxidoreductase(12a-hydroxylating) (rxn14292_c), EC 1.14.-.-, 1.14.13.233
   NADPH + O2 + 4-Hydroxy-6-methylpretetramide → 4-Dedimethylamino-4-oxo-anhydrotetracycline + H2O + NADP  (cytosol)
   Genes: spri:SPRI_0201

4. R09190 (rxn16052_c), EC 1.14.-.-
   2 NADPH + 2 O2 + H+ + 6-Methylpretetramide → 2 H2O + 2 NADP + 4-Dedimethylamino-4-oxo-anhydrotetracycline  (cytosol)
   Genes: spri:SPRI_0201

5. rxn07132 (rxn07132_c), EC 1.1.1.-
   18-Carbamoyl-3,5,7,9,11,13,15,17-octaoxo-octadecanoyl-[acp] + NADH + H+ ⇌ 18-Carbamoyl-9-hydroxy-3,5,7,11,13,15,17-octaoxo-octadecanoyl-[acp] + NAD  (cytosol)
   Genes: msao:MYCSP_12660 or tfu:Tfu_1221

6. R09192 (rxn16054_c)
   (1S,4aS,11R,12R,12aR)-3-carbamoyl-1-(dimethylazaniumyl)-4a,7,11,12-tetrahydroxy-11-methyl-4,5,6-trioxo-1,4,4a,5,6,11,12,12a-octahydrotetracen-2-olate + NADPH + H+ ⇌ Oxytetracycline + NADP  (cytosol)
   Genes: kau:B6264_18540

7. rxn03758 (rxn03758_c)
   12-Dehydrotetracycline + NADPH + H+ ⇌ Tetracycline + NADP  (cytosol)
   Genes: kau:B6264_18540

Genes: msa:Mycsm_04325, msao:MYCSP_12660, tfu:Tfu_1221, sbh:SBI_06856, kau:B6264_18540, spri:SPRI_0201